# Rab43
Organism: Mus musculus (translated from human by orthology)
Identifier: Q8CG50
Protein name: Ras-related protein Rab-43

Regulation collected from pathway and interaction resources:
1. Foxp3 (Forkhead box protein P3) regulates transcription of Rab43 [HTRIdb; PMID 20554955]